Pathway: Spliceosome - Fusarium venenatum
KEGG pathway fvn03040
Organism: Fusarium venenatum (Eukaryotes > Fungi > Ascomycetes > Sordariomycetes)
The steps and any description are KEGG's general ones. This genome's genes are matched to them by orthology.
Class: Genetic Information Processing > Transcription

Genes
- FVRRES_U4_245 (U4_245): uncharacterized ncRNA [K14278]
- FVRRES_U4_375 (U4_375): uncharacterized ncRNA [K14278]
- FVRRES_02462: uncharacterized protein [K13095]
- FVRRES_11603: uncharacterized protein [K12836]
- FVRRES_11813: uncharacterized protein [K12837]
- FVRRES_01289: uncharacterized protein [K12811; EC 5.6.2.7]
- FVRRES_05293: uncharacterized protein [K12812; EC 5.6.2.7]
- FVRRES_11591: uncharacterized protein [K12858; EC 5.6.2.7]
- FVRRES_01489: uncharacterized protein [K12854; EC 5.6.2.6]
- FVRRES_13447: uncharacterized protein [K12852]
- FVRRES_03849: uncharacterized protein [K12813; EC 5.6.2.6]
- FVRRES_08703: uncharacterized protein [K28512]
- FVRRES_00310: uncharacterized protein [K28450]
- FVRRES_12212: uncharacterized protein [K28527]
- FVRRES_00615: uncharacterized protein [K12815; EC 5.6.2.6]
- FVRRES_01706: uncharacterized protein [K12816]
- FVRRES_02951: uncharacterized protein [K12817]
- FVRRES_05568: uncharacterized protein [K12819]
- FVRRES_08433: uncharacterized protein [K12818; EC 5.6.2.6]
- FVRRES_10115: uncharacterized protein [K12820; EC 5.6.2.6]
- FVRRES_13230: uncharacterized protein [K12820; EC 5.6.2.6]
- FVRRES_01349: uncharacterized protein [K11086]
- FVRRES_00512: uncharacterized protein [K11087]
- FVRRES_11779: uncharacterized protein [K11096]
- FVRRES_09546: uncharacterized protein [K11088]
- FVRRES_03201: uncharacterized protein [K11097]
- FVRRES_01689: uncharacterized protein [K11098]
- FVRRES_00963: uncharacterized protein [K11099]
- FVRRES_11421: uncharacterized protein [K11093]
- FVRRES_03567: uncharacterized protein [K11095]
- FVRRES_11877: uncharacterized protein [K12821]
- FVRRES_07188: uncharacterized protein [K12823; EC 5.6.2.7]
- FVRRES_08953: uncharacterized protein [K11092]
- FVRRES_00788: uncharacterized protein [K11094]
- FVRRES_05622: uncharacterized protein [K12825]
- FVRRES_01465: uncharacterized protein [K12826]
- FVRRES_09427: uncharacterized protein [K12827]
- FVRRES_11815: uncharacterized protein [K12828]
- FVRRES_07405: uncharacterized protein [K12829]
- FVRRES_12041: uncharacterized protein [K12830]
- FVRRES_12154: uncharacterized protein [K12831]
- FVRRES_05465: uncharacterized protein [K12832]
- FVRRES_00708: uncharacterized protein [K12833]
- FVRRES_11482: uncharacterized protein [K12834]
- FVRRES_04982: uncharacterized protein [K12839]
- FVRRES_03508: uncharacterized protein [K12840]
- FVRRES_05029: uncharacterized protein [K12842]
- FVRRES_00514: uncharacterized protein [K12621]
- FVRRES_03188: uncharacterized protein [K12622]
- FVRRES_08935: uncharacterized protein [K12623]
- FVRRES_11561: uncharacterized protein [K12624]
- FVRRES_00627: uncharacterized protein [K12625]
- FVRRES_05618: uncharacterized protein [K12626]
- FVRRES_00635: uncharacterized protein [K12627]
- FVRRES_07372: uncharacterized protein [K12843]
- FVRRES_00637: uncharacterized protein [K12662]
- FVRRES_01108: uncharacterized protein [K09567; EC 5.2.1.8]
- FVRRES_01593: uncharacterized protein [K12844]
- FVRRES_03412: uncharacterized protein [K12845]
- FVRRES_03683: uncharacterized protein [K12855]
- FVRRES_02954: uncharacterized protein [K12856]
- FVRRES_03091: uncharacterized protein [K12857]
- FVRRES_11754: uncharacterized protein [K12859]
- FVRRES_09050: uncharacterized protein [K12846]
- FVRRES_09901: uncharacterized protein [K11984]
- FVRRES_10047: uncharacterized protein [K12849]
- FVRRES_03152: uncharacterized protein [K10599; EC 2.3.2.27]
- FVRRES_12896: uncharacterized protein [K12860]
- FVRRES_03305: uncharacterized protein [K12861]
- FVRRES_01638: uncharacterized protein [K12862]
- FVRRES_08709: uncharacterized protein [K12863]
- FVRRES_03105: uncharacterized protein [K12864]
- FVRRES_01050: uncharacterized protein [K03283]
- FVRRES_01151: uncharacterized protein [K03283]
- FVRRES_09712: uncharacterized protein [K06063]
- FVRRES_07364: uncharacterized protein [K12867]
- FVRRES_11472: uncharacterized protein [K12868]
- FVRRES_01594: uncharacterized protein [K12869]
- FVRRES_00290: uncharacterized protein [K12870]
- FVRRES_05424: uncharacterized protein [K12733; EC 5.2.1.8]
- FVRRES_03491: uncharacterized protein [K12871]
- FVRRES_05662: uncharacterized protein [K12872]
- FVRRES_11684: uncharacterized protein [K12873]
- FVRRES_08807: uncharacterized protein [K12874]
- FVRRES_07343: uncharacterized protein [K13106]
- FVRRES_13367: uncharacterized protein [K13107]
- FVRRES_11745: uncharacterized protein [K13108]
- FVRRES_09428: uncharacterized protein [K13025; EC 5.6.2.7]
- FVRRES_08319: uncharacterized protein [K12876]
- FVRRES_03240: uncharacterized protein [K12877]
- FVRRES_08806: uncharacterized protein [K12878]
- FVRRES_08651: uncharacterized protein [K12879]
- FVRRES_01583: uncharacterized protein [K12880]
- FVRRES_10197: uncharacterized protein [K12881]
- FVRRES_11597: uncharacterized protein [K12881]
- FVRRES_01334: uncharacterized protein [K13174]
- FVRRES_12133: uncharacterized protein [K12882]
- FVRRES_08730: uncharacterized protein [K12883]
